Organism: Pisum sativum

Inferred computationally, by protein orthology, from the curated rice pathway; names of forms and residue numbers follow that pathway's proteins.

Steps, following the curated links (steps without a link are placed after those that make their inputs):

(1) Conversion of arginine to ornithine
Equation: H2O + L-Arg -> Urea + L-Orn
Takes place in: mitochondrial matrix
Catalysed by: Homologues of Arginase, arginase activity (EC 3.5.3.1)
Where:
  L-Arg = L-argininium(1+)
  L-Orn = L-ornithinium(1+)
  Homologues of Arginase = any of Psat6g218080, Psat6g217960, Psat0s3070g0160, Psat7g231720, Psat6g218040
Leads to: step 2

(2) Conversion of ornithine to glutamate g-semialdehyde
Equation: L-Orn + 2OG -> L-Glu5S + L-Glu
Takes place in: mitochondrial matrix
Catalysed by: Psat7g081240, L-ornithine transaminase activity (EC 2.6.1.13)
Where:
  2OG = 2-oxoglutarate(2-)
  L-Glu5S = L-glutamic 5-semialdehyde zwitterion
  L-Glu = L-glutamate(1-)

(3) Conversion of P5C to L-Pro
Equation: 1PYR-5COOH + NAD(P)H + H+ -> L-Pro + NAD(P)+
Takes place in: cytosol
Catalysed by: PROC, pyrroline-5-carboxylate reductase activity (EC 1.5.1.2)
Where:
  1PYR-5COOH = (S)-1-pyrroline-5-carboxylate
  L-Pro = L-proline zwitterion

(4) Conversion of P5C to glutamate
Equation: 1PYR-5COOH + NAD+ -> NADH + H+ + L-Glu
Takes place in: mitochondrial matrix
Catalysed by: Psat4g053760, L-glutamate gamma-semialdehyde dehydrogenase (NAD+) activity (EC 1.2.1.88)

Participating genes (8): PROC, Psat0s3070g0160, Psat4g053760, Psat6g217960, Psat6g218040, Psat6g218080, Psat7g081240, Psat7g231720

Name of the pathway: Arginine degradation
Plant Reactome R-PSA-1119289; GO: obsolete L-arginine catabolic process to proline via ornithine (GO:0010121)

Part of: Amino acid biosynthesis